Organism: Eubacterium barkeri. Proteins placed by automatic annotation (unreviewed entries).

Sub-pathway: D-glyceraldehyde 3-phosphate and glycerone phosphate from D-tagatose 6-phosphate
Step 1 of 2: tagatose-6-phosphate kinase (EC 2.7.1.144). Genes: SAMN04488579_10468 (A0A1H3D2Q8)
  D-tagatofuranose 6-phosphate + ATP = D-tagatofuranose 1,6-bisphosphate + ADP + H(+) [RHEA:12420]

Pathway: D-tagatose 6-phosphate degradation (carbohydrate metabolism) in Eubacterium barkeri.
